Paraburkholderia_fungorum_MAG_03_testmultiplegenomes (TheMEMOLab/SalmonMicrobialGenomeAtlas_SMGA): Pentose and glucuronate interconversions
Organism: Paraburkholderia fungorum
13 reactions and 15 genes.

1. 2,5-dioxopentanoate:NADP+ 5-oxidoreductase
   2,5-Dioxopentanoate + H2O + NADP+ <=> 2-Oxoglutarate + 2 H+ + NADPH  (cytosol)
   Genes: (Paraburkholderia_fungorum_MAG_03__testmultiplegenomes.RAST.CDS.1499 or Paraburkholderia_fungorum_MAG_03__testmultiplegenomes.RAST.CDS.419) or Paraburkholderia_fungorum_MAG_03__testmultiplegenomes.RAST.CDS.5548

2. arabinose-5-phosphate isomerase, EC 5.3.1.13
   D-ribulose 5-phosphate(2-) <=> D-Arabinose 5-phosphate  (cytosol)
   Genes: Paraburkholderia_fungorum_MAG_03__testmultiplegenomes.RAST.CDS.4907

3. D-arabitol dehydrogenase, EC 1.1.1.11
   D-Arabitol + NAD+ <=> H+ + NADH + D-xylulose  (cytosol)
   Genes: Paraburkholderia_fungorum_MAG_03__testmultiplegenomes.RAST.CDS.6135

4. xylose isomerase, EC 5.3.1.5
   aldehydo-D-xylose <=> D-xylulose  (cytosol)
   Genes: Paraburkholderia_fungorum_MAG_03__testmultiplegenomes.RAST.CDS.6563

5. altronate hydrolase, EC 4.2.1.7
   D-Altronate => 2-Dehydro-3-deoxy-D-gluconate + H2O  (cytosol)
   Genes: Paraburkholderia_fungorum_MAG_03__testmultiplegenomes.RAST.CDS.711 or Paraburkholderia_fungorum_MAG_03__testmultiplegenomes.RAST.CDS.491

6. 2-dehydro-3-deoxygluconokinase, EC 2.7.1.178, 2.7.1.45
   2-Dehydro-3-deoxy-D-gluconate + ATP => 2-Dehydro-3-deoxy-D-gluconate 6-phosphate + ADP + H+  (cytosol)
   Genes: Paraburkholderia_fungorum_MAG_03__testmultiplegenomes.RAST.CDS.938

7. 2-deoxy-D-gluconate 3-dehydrogenase
   2-Dehydro-3-deoxy-D-gluconate + NAD+ <=> 2,5-Diketo-3-deoxy-D-gluconate + H+ + NADH  (cytosol)
   Genes: Paraburkholderia_fungorum_MAG_03__testmultiplegenomes.RAST.CDS.423

8. 2-deoxy-D-gluconate 3-dehydrogenase
   2-Deoxy-D-gluconate + NAD+ <=> 3-Dehydro-2-deoxy-D-gluconate + H+ + NADH  (cytosol)
   Genes: Paraburkholderia_fungorum_MAG_03__testmultiplegenomes.RAST.CDS.423

9. GDP-mannose mannosyl hydrolase
   GDP-alpha-D-mannose(2-) + H2O => GDP + H+ + D-Mannose  (cytosol)
   Genes: Paraburkholderia_fungorum_MAG_03__testmultiplegenomes.RAST.CDS.5627

10. GDP-mannose phyrophosphatase, EC 3.6.1.-, 3.6.1.21
   GDP-alpha-D-mannose(2-) + H2O => GMP + 2 H+ + D-Mannose 1-phosphate  (cytosol)
   Genes: Paraburkholderia_fungorum_MAG_03__testmultiplegenomes.RAST.CDS.2648

11. tagaturonate reductase, EC 1.1.1.58
   D-Altronate + NAD+ <=> H+ + NADH + D-Tagaturonate  (cytosol)
   Genes: Paraburkholderia_fungorum_MAG_03__testmultiplegenomes.RAST.CDS.2572 or Paraburkholderia_fungorum_MAG_03__testmultiplegenomes.RAST.CDS.2572

12. UDP-4-amino-4-deoxy-L-arabinose formyltransferase
   10-Formyltetrahydrofolate + UDP-4-amino-4-deoxy-L-arabinose <=> H+ + 5,6,7,8-Tetrahydrofolate + Uridine 5-diphospho-beta-(4-deoxy-4-formamido-L-arabinose)  (cytosol)
   Genes: Paraburkholderia_fungorum_MAG_03__testmultiplegenomes.RAST.CDS.1011

13. UDPglucoseNAD+ oxidoreductase
   H2O + 2 NAD+ + UDPglucose <=> 3 H+ + 2 NADH + UDP-D-glucuronate  (cytosol)
   Genes: Paraburkholderia_fungorum_MAG_03__testmultiplegenomes.RAST.CDS.3699

Genes: Paraburkholderia_fungorum_MAG_03__testmultiplegenomes.RAST.CDS.1499, Paraburkholderia_fungorum_MAG_03__testmultiplegenomes.RAST.CDS.419, Paraburkholderia_fungorum_MAG_03__testmultiplegenomes.RAST.CDS.5548, Paraburkholderia_fungorum_MAG_03__testmultiplegenomes.RAST.CDS.4907, Paraburkholderia_fungorum_MAG_03__testmultiplegenomes.RAST.CDS.6135, Paraburkholderia_fungorum_MAG_03__testmultiplegenomes.RAST.CDS.711, Paraburkholderia_fungorum_MAG_03__testmultiplegenomes.RAST.CDS.491, Paraburkholderia_fungorum_MAG_03__testmultiplegenomes.RAST.CDS.938, Paraburkholderia_fungorum_MAG_03__testmultiplegenomes.RAST.CDS.423, Paraburkholderia_fungorum_MAG_03__testmultiplegenomes.RAST.CDS.5627, Paraburkholderia_fungorum_MAG_03__testmultiplegenomes.RAST.CDS.2648, Paraburkholderia_fungorum_MAG_03__testmultiplegenomes.RAST.CDS.2572, Paraburkholderia_fungorum_MAG_03__testmultiplegenomes.RAST.CDS.1011, Paraburkholderia_fungorum_MAG_03__testmultiplegenomes.RAST.CDS.3699, Paraburkholderia_fungorum_MAG_03__testmultiplegenomes.RAST.CDS.6563